A KEGG organism pathway
Organism: Arvicola amphibius (Eurasian water vole) (Eukaryotes > Animals > Mammals > Rodents)
Genes are placed on KEGG's reference pathway by orthology. The organism may not use every step.

Interactions and regulation (reference wiring, genes placed by orthology):
* Key: -> activation, -| inhibition, => induced expression, =| repressed expression, --- binding, -+- dissociation, ..> indirect effect, -/- lost interaction, ... state change.
* Calm2 group (Calm2, Calml4, Calml3, Calm1, Calm3, 119809106 [CALM], 119815477 [CALM], 119817552 [CALM]) --- Myo3a/Myo3b
* Myo3a/Myo3b --- Actg1/Actb
* Gng13/119812597 [GNAQ] -> Plcb2 group (Plcb2, Plcb1, Plcb4, Plcb3)
* Plcb2 group -> Diacylglycerol; D-myo-Inositol 1,4,5-trisphosphate
* Diacylglycerol -> Prkca
* Prkca -> Trpc4 (phosphorylation)
* D-myo-Inositol 1,4,5-trisphosphate -> Itpr1
* Arachidonate -> Trpc4
* Calcium cation -> Prkca
* Calcium cation --- Calm2 group
* Calcium cation ..> Trpc4

Genes:
* Grk2 (119824874): LOW QUALITY PROTEIN: beta-adrenergic receptor kinase 1 [K00910; EC 2.7.11.15]
* Grk3 (119825427): beta-adrenergic receptor kinase 2 isoform X1 [K00910; EC 2.7.11.15]
* Calm2 (119808332): calmodulin-2 [K02183]
* Calml4 (119808754): calmodulin-like protein 4 [K02183]
* 119809106: calmodulin-1 [K02183]
* 119815477: calmodulin-1 [K02183]
* Calml3 (119817551): calmodulin-like protein 3 [K02183]
* 119817552: calmodulin-4-like [K02183]
* Calm1 (119818370): calmodulin-1 [K02183]
* Calm3 (119821021): calmodulin-3 [K02183]
* Prkca (119812144): protein kinase C alpha type [K02677; EC 2.7.11.13]
* Camk2g (119800462): calcium/calmodulin-dependent protein kinase type II subunit gamma isoform X1 [K04515; EC 2.7.11.17]
* Camk2d (119800784): calcium/calmodulin-dependent protein kinase type II subunit delta isoform X1 [K04515; EC 2.7.11.17]
* Camk2b (119808786): calcium/calmodulin-dependent protein kinase type II subunit beta isoform X1 [K04515; EC 2.7.11.17]
* Camk2a (119814221): calcium/calmodulin-dependent protein kinase type II subunit alpha isoform X1 [K04515; EC 2.7.11.17]
* Gng13 (119812877): guanine nucleotide-binding protein G(I)/G(S)/G(O) subunit gamma-13 [K04547]
* 119812597: guanine nucleotide-binding protein G(q) subunit alpha [K04634]
* Itpr1 (119806390): inositol 1,4,5-trisphosphate receptor type 1 isoform X1 [K04958]
* Trpc4 (119826578): transient receptor potential cation channel subfamily C member 4 [K04967]
* Actg1 (119811081): actin, cytoplasmic 2 [K05692]
* Actb (119825660): actin, cytoplasmic 1 [K05692]
* Plcb2 (119814344): 1-phosphatidylinositol 4,5-bisphosphate phosphodiesterase beta-2 isoform X1 [K05858; EC 3.1.4.11]
* Plcb1 (119814366): 1-phosphatidylinositol 4,5-bisphosphate phosphodiesterase beta-1 isoform X1 [K05858; EC 3.1.4.11]
* Plcb4 (119814933): 1-phosphatidylinositol 4,5-bisphosphate phosphodiesterase beta-4 [K05858; EC 3.1.4.11]
* Plcb3 (119824882): 1-phosphatidylinositol 4,5-bisphosphate phosphodiesterase beta-3 [K05858; EC 3.1.4.11]
* Myo3a (119817545): myosin III [K08834; EC 2.7.11.1]
* Myo3b (119819698): myosin III [K08834; EC 2.7.11.1]
* Dagla (119822392): diacylglycerol lipase-alpha [K13806; EC 3.1.1.116]
* Daglb (119825714): diacylglycerol lipase-beta isoform X1 [K13806; EC 3.1.1.116]
* Ppef2 (119802354): serine/threonine-protein phosphatase with EF-hands 2 [K13807; EC 3.1.3.16]
* Ppef1 (119804940): serine/threonine-protein phosphatase with EF-hands 1 [K13807; EC 3.1.3.16]

This pathway is Phototransduction - fly - Arvicola amphibius (Eurasian water vole).
KEGG pathway aamp04745
Class: Organismal Systems > Sensory system

Phototransduction is the process that converts the signal of light (photons) into a change of membrane potential in photoreceptor cells. Drosophila visual signaling is initiated with the activation of rhodopsin by light. Rhodopsin is composed of a protein, opsin, covalently linked to a chromophore, 3-hydroxy-11-cis-retinal. Upon absorption of a light photon the chromophore is isomerized from the 11-cis to the all-trans configuration which induces a structural change that activates the opsin. This photoconversion activates heterotrimeric Gq protein via GTP-GDP exchange, releasing the G(alpha)q subunit. G(alpha)q activates PLC, generating InsP3 and DAG from PIP2. DAG may further release polyunsaturated fatty acids (PUFAs) via action of DAG lipase. This reaction leads to the opening of cation-selective channels (trp and trpl genes) and causes the depolarization of the photoreceptor cells. The transduction proteins rhodopsin, G(alpha)q, PLC, PKC, TRP, and TRPL are coordinated by a polymer of INAD scaffold proteins.
